Malonyl-CoA biosynthesis in Rahnella sikkimica

Class: Lipid metabolism. Proteins placed by automatic annotation (unreviewed entries).

Sub-pathway: malonyl-CoA from acetyl-CoA
Step 1 of 1: biotin carboxylase (EC 6.3.4.14). Genes: BV494_18870 (A0A2L1UV65)
  N(6)-biotinyl-L-lysyl-[protein] + hydrogencarbonate + ATP = N(6)-carboxybiotinyl-L-lysyl-[protein] + ADP + phosphate + H(+) [RHEA:13501]
Step 1 of 1: acetyl-CoA carboxytransferase (EC 2.1.3.15). Genes: accD (BV494_01465, A0A2L1UL70), accA (BV494_21350, A0A2L1UWS4)
  N(6)-carboxybiotinyl-L-lysyl-[protein] + acetyl-CoA = N(6)-biotinyl-L-lysyl-[protein] + malonyl-CoA [RHEA:54728]
